ORGLA03G0150600 targets
Oryza glaberrima, PlantRegMap

Method: promoter motif matches that lie in conserved elements or pass the FunTFBS conservation filter

Targets with a functional binding site (FunTFBS) (94):
EPlOGLG00000037934 EPlOGLG00000009433 EPlOGLG00000014125 EPlOGLG00000034948 EPlOGLG00000005632 EPlOGLG00000002226 EPlOGLG00000010049 EPlOGLG00000006741 EPlOGLG00000013998 EPlOGLG00000010774 EPlOGLG00000026733 EPlOGLG00000010441 ORGLA06G0069500 EPlOGLG00000007509 EPlOGLG00000002759 EPlOGLG00000011283 EPlOGLG00000040493 EPlOGLG00000013679 EPlOGLG00000009730 EPlOGLG00000011981 EPlOGLG00000015181 EPlOGLG00000005802 ORGLA04G0029300 EPlOGLG00000005996 EPlOGLG00000007688
EPlOGLG00000014650 EPlOGLG00000010255 EPlOGLG00000011381 EPlOGLG00000012456 EPlOGLG00000009938 EPlOGLG00000005693 EPlOGLG00000010172 ycf4 EPlOGLG00000001759 EPlOGLG00000018108 EPlOGLG00000012311 EPlOGLG00000011553 EPlOGLG00000007055 EPlOGLG00000012846 EPlOGLG00000011836 EPlOGLG00000007935 EPlOGLG00000018048 EPlOGLG00000008587 ORGLA09G0095200 EPlOGLG00000015271 ORGLA12G0104000 EPlOGLG00000006232 ORGLA02G0005100 EPlOGLG00000005804 EPlOGLG00000012372
EPlOGLG00000021275 EPlOGLG00000038415 EPlOGLG00000012395 EPlOGLG00000018369 EPlOGLG00000040513 EPlOGLG00000014253 EPlOGLG00000011803 ORGLA01G0267400 EPlOGLG00000006738 EPlOGLG00000008538 EPlOGLG00000012565 ORGLA03G0197400 ORGLA08G0027200 EPlOGLG00000009992 EPlOGLG00000010693 EPlOGLG00000010493 ORGLA09G0095300 EPlOGLG00000011336 EPlOGLG00000014819 EPlOGLG00000000878 ORGLA09G0149000 EPlOGLG00000008676 EPlOGLG00000014623 EPlOGLG00000007046 EPlOGLG00000000886
EPlOGLG00000016832 ORGLA01G0174700 ORGLA09G0177100 EPlOGLG00000032971 EPlOGLG00000007917 EPlOGLG00000012917 EPlOGLG00000010953 EPlOGLG00000006266 EPlOGLG00000009207 EPlOGLG00000009587 EPlOGLG00000006771 EPlOGLG00000040133 EPlOGLG00000018277 EPlOGLG00000009002 EPlOGLG00000034743 EPlOGLG00000006797 EPlOGLG00000009842 ORGLA02G0202500 EPlOGLG00000014043

Targets with a motif in a conserved element (137):
EPlOGLG00000038347, EPlOGLG00000005135, ORGLA08G0235700, ORGLA02G0063900, ORGLA07G0117900, EPlOGLG00000033458, EPlOGLG00000004122, EPlOGLG00000037175, EPlOGLG00000024456, EPlOGLG00000039414, EPlOGLG00000022561, EPlOGLG00000012146, EPlOGLG00000004476, EPlOGLG00000020819, ORGLA07G0055500, EPlOGLG00000018874, EPlOGLG00000019305, EPlOGLG00000019795, EPlOGLG00000035605, ORGLA12G0027300, ORGLA05G0011700, EPlOGLG00000029103, EPlOGLG00000002259, ORGLA02G0152100, ORGLA10G0052800,
ORGLA05G0097000, ORGLA08G0211300, ORGLA12G0015800, EPlOGLG00000029237, EPlOGLG00000006243, ORGLA09G0001200, EPlOGLG00000029111, EPlOGLG00000006899, ORGLA04G0264400, EPlOGLG00000027808, EPlOGLG00000011084, ORGLA07G0067100, EPlOGLG00000034245, ORGLA10G0154500, EPlOGLG00000040445, EPlOGLG00000038807, ORGLA01G0191400, EPlOGLG00000007029, ORGLA09G0119200, EPlOGLG00000019990, ORGLA01G0322500, EPlOGLG00000025315, ORGLA10G0018100, ORGLA06G0165100, EPlOGLG00000003087,
ORGLA03G0309500, EPlOGLG00000031123, EPlOGLG00000020776, EPlOGLG00000004788, EPlOGLG00000011834, EPlOGLG00000012956, ORGLA03G0304200, EPlOGLG00000030261, EPlOGLG00000007493, EPlOGLG00000032690, EPlOGLG00000031727, EPlOGLG00000009524, ORGLA05G0166100, EPlOGLG00000024354, EPlOGLG00000024979, ORGLA06G0167300, EPlOGLG00000026504, EPlOGLG00000006991, EPlOGLG00000039222, EPlOGLG00000006078, ORGLA07G0107300, EPlOGLG00000027190, ORGLA07G0127100, EPlOGLG00000013519, EPlOGLG00000039337,
EPlOGLG00000013772, EPlOGLG00000037325, EPlOGLG00000012918, ORGLA07G0110500, ORGLA06G0068900, EPlOGLG00000022983, EPlOGLG00000020711, EPlOGLG00000026252, EPlOGLG00000009516, EPlOGLG00000028266, ORGLA03G0153000, ORGLA04G0052000, EPlOGLG00000002795, EPlOGLG00000012769, ORGLA08G0162500, ORGLA06G0106100, ORGLA04G0253300, EPlOGLG00000016775, ORGLA05G0088700, EPlOGLG00000018951, EPlOGLG00000021050, ORGLA01G0109000, EPlOGLG00000009638, EPlOGLG00000020615, EPlOGLG00000031815,
EPlOGLG00000026122, EPlOGLG00000017401, EPlOGLG00000039912, EPlOGLG00000014450, EPlOGLG00000020529, EPlOGLG00000010292, EPlOGLG00000025489, ORGLA06G0298700, ORGLA01G0003700, EPlOGLG00000018975, ORGLA03G0003200, ORGLA03G0242800, EPlOGLG00000036498, ORGLA02G0022500, ORGLA10G0128400, ORGLA12G0167000, EPlOGLG00000023497, EPlOGLG00000018176, EPlOGLG00000012592, ORGLA12G0162500, EPlOGLG00000010107, EPlOGLG00000005012, EPlOGLG00000006538, EPlOGLG00000036491, ORGLA09G0071000,
EPlOGLG00000023732, ORGLA02G0260000, ORGLA02G0126200, EPlOGLG00000038841, EPlOGLG00000015860, EPlOGLG00000013378, EPlOGLG00000019915, ORGLA07G0015300, EPlOGLG00000024167, EPlOGLG00000004528, EPlOGLG00000016962, EPlOGLG00000016774
